RNA biosynthesis > RNA polymerase II-dependent transcription > transcription co-activation > TFIId complex > component TAF2
Arabidopsis thaliana, MapMan bin assignment (PLAZA 5.0)

Identifier: 15.3.4.2.3
Parent bin: RNA biosynthesis > RNA polymerase II-dependent transcription > transcription co-activation > TFIId complex

Genes assigned to this bin (1):
- TAF2 (TBP-associated factor 2)
